Organism: Cryobacterium luteum. Proteins placed by automatic annotation (unreviewed entries).

Sub-pathway: FAD from FMN
Step 1 of 1: FAD synthase (EC 2.7.7.2); riboflavin kinase (EC 2.7.1.26). Genes: E3O10_04210 (A0A1H8FTY4)
  FMN + ATP + H(+) = FAD + diphosphate [RHEA:17237]
  riboflavin + ATP = FMN + ADP + H(+) [RHEA:14357]

Pathway: FAD biosynthesis (cofactor biosynthesis) in Cryobacterium luteum.
